Lipopolysaccharide biosynthesis in Legionella hackeliae

Class: Bacterial outer membrane biogenesis. Proteins placed by automatic annotation (unreviewed entries).

Member: 3-deoxy-8-phosphooctulonate synthase (EC 2.5.1.55). Genes: kdsA (LHA_1387, A0A0A8USB8)
  D-arabinose 5-phosphate + phosphoenolpyruvate + H2O = 3-deoxy-alpha-D-manno-2-octulosonate-8-phosphate + phosphate [RHEA:14053]
